A KEGG organism pathway
Organism: Geminocystis sp. NIES-3708 (Prokaryotes > Bacteria > Cyanobacteriota > Geminocystis)
Projected from a reference pathway through KEGG orthologs, so not all of it need apply to this organism.

[Reactions]
- Succinate semialdehyde => Succinate. Succinate semialdehyde + NAD+ + H2O <=> Succinate + NADH + H+ (R00713, EC 1.2.1.16). Catalysed by succinate-semialdehyde dehydrogenase / glutarate-semialdehyde dehydrogenase: GM3708_2916.
- Succinate semialdehyde => Succinate. Succinate semialdehyde + NADP+ + H2O <=> Succinate + NADPH + H+ (R00714, EC 1.2.1.16, 1.2.1.79). Catalysed by succinate-semialdehyde dehydrogenase / glutarate-semialdehyde dehydrogenase: GM3708_2916.
- Succinate <=> Fumarate. Quinone + Succinate <=> Hydroquinone + Fumarate (R02164, EC 1.3.5.1). Catalysed by succinate dehydrogenase flavoprotein subunit: GM3708_93; succinate dehydrogenase iron-sulfur subunit: GM3708_595; succinate dehydrogenase cytochrome b subunit: GM3708_2676.
- Pyruvate => Acetyl-CoA. Acetyl-CoA + Formate <=> CoA + Pyruvate (R00212, EC 2.3.1.54). Catalysed by formate C-acetyltransferase: GM3708_620.
- Pyruvate => (S)-2-Acetolactate. (S)-2-Acetolactate + CO2 <=> 2 Pyruvate (R00226, EC 2.2.1.6). Catalysed by acetolactate synthase I/II/III large subunit: GM3708_1505, GM3708_3265; acetolactate synthase I/III small subunit: GM3708_3415.

Name of this pathway: Butanoate metabolism - Geminocystis sp. NIES-3708
KEGG pathway gee00650
Class: Metabolism > Carbohydrate metabolism
